Methylocystis bryophila DSM 21852

Carbohydrate-active enzymes of this genome, by CAZy family (locus or protein name [GenBank protein]).
Taxonomy ID: 655015
Lineage: cellular organisms; Bacteria; Pseudomonadati; Pseudomonadota; Alphaproteobacteria; Hyphomicrobiales; Methylocystaceae; Methylocystis
Glycoside Hydrolases (GH) in 26 proteins; GlycosylTransferases (GT) in 53 proteins; Carbohydrate Esterases (CE) in 3 proteins; Carbohydrate-Binding Modules (CBM) in 6 proteins

GH3 (2): DSM21852_17050 [BDV38452.1]; DSM21852_41840 [BDV40931.1]
GH15 (3): DSM21852_24170 [BDV39164.1]; DSM21852_04340 [BDV37181.1]; DSM21852_01350 [BDV36882.1]
GH16 (1): DSM21852_05250 [BDV37272.1]
GH23 (5): DSM21852_21230 [BDV38870.1]; DSM21852_43200 [BDV41066.1]; DSM21852_16930 [BDV38440.1]; DSM21852_19350 [BDV38682.1]; DSM21852_28960 [BDV39643.1]
GH25 (1): DSM21852_12380 [BDV37985.1]
GH42 (1): DSM21852_17670 [BDV38514.1]
GH51 (1): DSM21852_41700 [BDV40917.1]
GH94 (1): DSM21852_23700 [BDV39117.1]
GH102 (1): DSM21852_17960 (MltA) [BDV38543.1]
GH103 (4): DSM21852_17250 [BDV38472.1]; DSM21852_14280 [BDV38175.1]; DSM21852_31900 [BDV39937.1]; DSM21852_05750 [BDV37322.1]
GH176 (2): DSM21852_07090 [BDV37456.1]; DSM21852_36900 [BDV40437.1]
GH186 (4): DSM21852_03260 (Opgd_1) [BDV37073.1]; DSM21852_21380 (MdoD) [BDV38885.1]; DSM21852_08960 (Opgd_2) [BDV37643.1]; DSM21852_06740 (OpgG) [BDV37421.1]
GT1 (1): DSM21852_25190 [BDV39266.1]
GT2 (18): DSM21852_28240 [BDV39571.1]; DSM21852_07720 [BDV37519.1]; DSM21852_03440 [BDV37091.1]; DSM21852_02840 [BDV37031.1]; DSM21852_31000 [BDV39847.1]; DSM21852_41500 [BDV40897.1]; DSM21852_07600 [BDV37507.1]; DSM21852_39790 (fragment) [BDV40726.1]; DSM21852_14540 [BDV38201.1]; DSM21852_13470 [BDV38094.1]; DSM21852_14570 [BDV38204.1]; DSM21852_28230 [BDV39570.1]; DSM21852_02660 [BDV37013.1]; DSM21852_38810 [BDV40628.1]; DSM21852_06750 (OpgH) [BDV37422.1]; DSM21852_30600 [BDV39807.1]; DSM21852_36110 [BDV40358.1]; DSM21852_05350 [BDV37282.1]
GT4 (15): DSM21852_02650 [BDV37012.1]; DSM21852_17910 [BDV38538.1]; DSM21852_30140 (fragment) [BDV39761.1]; DSM21852_31090 (fragment) [BDV39856.1]; DSM21852_03410 [BDV37088.1]; DSM21852_30960 [BDV39843.1]; DSM21852_36890 [BDV40436.1]; DSM21852_07100 [BDV37457.1]; DSM21852_15910 [BDV38338.1]; DSM21852_17580 [BDV38505.1]; DSM21852_09920 [BDV37739.1]; DSM21852_14580 [BDV38205.1]; DSM21852_31050 [BDV39852.1]; DSM21852_00960 [BDV36843.1]; DSM21852_02810 [BDV37028.1]
GT9 (1): DSM21852_20280 [BDV38775.1]
GT19 (1): DSM21852_26260 (LpxB) [BDV39373.1]
GT20 (3): DSM21852_14670 (Otsa_1) [BDV38214.1]; DSM21852_38110 (fragment) [BDV40558.1]; DSM21852_29790 (Otsa_2) [BDV39726.1]
GT21 (3): DSM21852_14390 [BDV38186.1]; DSM21852_05340 [BDV37281.1]; DSM21852_09050 [BDV37652.1]
GT26 (3): DSM21852_07670 [BDV37514.1]; DSM21852_41510 [BDV40898.1]; DSM21852_14550 [BDV38202.1]
GT28 (1): DSM21852_09240 (MurG) (fragment) [BDV37671.1]
GT30 (1): DSM21852_12490 (KdtA) [BDV37996.1]
GT41 (1): DSM21852_35140 [BDV40261.1]
GT51 (4): DSM21852_22910 (PbpC) [BDV39038.1]; DSM21852_38520 [BDV40599.1]; DSM21852_24420 (MrcA) [BDV39189.1]; DSM21852_19530 [BDV38700.1]
CE4 (1): DSM21852_12400 [BDV37987.1]
CE4+GT4 (1): DSM21852_30980 [BDV39845.1]
CE11 (1): DSM21852_10860 (LpxC) [BDV37833.1]
CBM5 (1): DSM21852_05510 [BDV37298.1]
CBM13 (1): DSM21852_14910 [BDV38238.1]
CBM32 (1): DSM21852_40740 [BDV40821.1]
CBM50 (3): DSM21852_28500 [BDV39597.1]; DSM21852_23240 [BDV39071.1]; DSM21852_26340 [BDV39381.1]